A KEGG organism pathway
Organism: Sphingomonas cannabina (Prokaryotes > Bacteria > Alphaproteobacteria > Sphingomonas)
The steps and any description are KEGG's general ones. This genome's genes are matched to them by orthology.

Genes:
LZK98_12960: exopolysaccharide biosynthesis polyprenyl glycosylphosphotransferase [K03606; EC 2.7.8.31]
LZK98_13030: MBOAT family protein [K19294]
LZK98_06795: serine O-acetyltransferase [K00640; EC 2.3.1.30]
LZK98_08375: serine acetyltransferase [K00640; EC 2.3.1.30]
LZK98_12955: glycosyltransferase family 4 protein [K13657; EC 2.4.1.252]

The pathway described above: Exopolysaccharide biosynthesis - Sphingomonas cannabina
KEGG pathway scab00543
Class: Metabolism > Glycan biosynthesis and metabolism

Extracellular polysaccharides or exopolysaccharides (EPS) are diverse macromolecules synthesized by microorganisms and secreted into the surrounding environment. Major parts of biofilms for bacterial communities are formed by exopolysaccharides, such as colonic acid, alginate, Psl polysaccharide, poly-N-acetyl-glucosamine and vibrio polysaccharide. Other examples of EPSs include amylovoran and stewartan in plant-pathogenic bacteria, as well as industrially used xanthan.
